MapMan bin: Nucleotide metabolism > purines > catabolism > allantoate amidohydrolase (AAH)
Species: Ceratophyllum demersum
Database: MapMan bin assignment (PLAZA 5.0)
Identifier: 6.1.5.8
Parent bin: Nucleotide metabolism > purines > catabolism

Genes assigned to this bin (1):
- CDE03G0346
